A KEGG organism pathway
Organism: Taeniopygia guttata (zebra finch) (Eukaryotes > Animals > Birds > Passeriformes)
Projected from a reference pathway through KEGG orthologs, so not all of it need apply to this organism.

Genes:
* AMPD1 (100226906): AMP deaminase [K01490; EC 3.5.4.6]
* AMPD2 (100229702): AMP deaminase [K01490; EC 3.5.4.6]
* AMPD3 (100230537): AMP deaminase [K01490; EC 3.5.4.6]
* ATP1A1 (100190719): sodium/potassium-transporting ATPase subunit alpha-1 [K01539; EC 7.2.2.13]
* 105760330: sodium/potassium-transporting ATPase subunit alpha-2 [K01539; EC 7.2.2.13]
* ATP1B4 (100225314): protein ATP1B4 [K01540]
* ATP1B3 (100228265): sodium/potassium-transporting ATPase subunit beta-3 [K01540]
* ATP1B1 (100229364): sodium/potassium-transporting ATPase subunit beta-1 [K01540]
* ENO2 (100231650): gamma-enolase [K01689; EC 4.2.1.11]
* ENO1 (100231891): alpha-enolase isoform X1 [K01689; EC 4.2.1.11]
* FMN2 (100220308): formin-2 isoform X1 [K02184]
* DAAM2 (100220114): disheveled-associated activator of morphogenesis 2 isoform X1 [K04512]
* DAAM1 (100229651): disheveled-associated activator of morphogenesis 1 isoform X1 [K04512]
* THBS3 (100217632): thrombospondin-3 isoform X1 [K04659]
* COMP (100218446): cartilage oligomeric matrix protein isoform X4 [K04659]
* THBS2 (100221289): thrombospondin-2 isoform X2 [K04659]
* THBS4 (100223523): thrombospondin-4 isoform X1 [K04659]
* DCN (100222483): decorin [K04660]
* LAMA1 (100222025): laminin, alpha 1/2 [K05637]
* LAMA2 (100226618): laminin, alpha 1/2 [K05637]
* 115496608: actin, cytoplasmic type 5 [K05692]
* ACTG1 (115497627): actin, cytoplasmic 2 [K05692]
* ACTB (751978): actin, cytoplasmic 1 [K05692]
* VCL (100228062): vinculin isoform X4 [K05700]
* FN1 (100231676): fibronectin isoform X1 [K05717]
* ITGB1 (100230947): integrin beta-1 isoform X4 [K05719]
* MYL1 (100190595): putative myosin light polypeptide 1 [K05738]
* DIAPH2 (100222066): protein diaphanous homolog 2 isoform X1 [K05741]
* DIAPH3 (100229149): protein diaphanous homolog 3 isoform X1 [K05745]
* TNNC1 (100222022): troponin C, slow skeletal and cardiac muscles [K05865]
* SPTAN1 (100217607): spectrin alpha chain, non-erythrocytic 1 isoform X2 [K06114]
* SPTBN5 (100226784): LOW QUALITY PROTEIN: spectrin beta chain, non-erythrocytic 5 [K06115]
* SPTBN4 (100226820): LOW QUALITY PROTEIN: spectrin beta chain, non-erythrocytic 4 [K06115]
* SPTBN1 (100227699): spectrin beta chain, non-erythrocytic 1 isoform X1 [K06115]
* COL1A2 (100221003): collagen type I alpha [K06236]
* COL1A1 (115490616): collagen type I alpha [K06236]
* COL4A2 (100218909): collagen alpha-2(IV) chain [K06237]
* COL4A3 (100221489): collagen alpha-3(IV) chain [K06237]
* COL4A1 (100224679): collagen alpha-1(IV) chain [K06237]
* COL4A5 (100226545): collagen alpha-5(IV) chain isoform X1 [K06237]
* COL4A4 (100227313): collagen alpha-4(IV) chain isoform X1 [K06237]
* COL4A6 (105759150): collagen alpha-6(IV) chain isoform X1 [K06237]
* COL6A2 (100224039): collagen alpha-2(VI) chain isoform X1 [K06238]
* COL6A3 (100225004): collagen alpha-3(VI) chain isoform X1 [K06238]
* COL6A1 (100226931): collagen alpha-1(VI) chain [K06238]
* AGRN (100219336): agrin [K06254]
* HSPG2 (115497983): basement membrane-specific heparan sulfate proteoglycan core protein [K06255]
* SDC1 (101233312): syndecan-1 [K06257]
* DAG1 (100228833): dystroglycan 1 [K06265]
* TLN1 (100217512): talin-1 [K06271]
* TLN2 (100220667): talin-2 [K06271]
* ZYX (100219276): zyxin [K06273]
* ITGA2B (115490715): integrin alpha-IIb isoform X2 [K06476]
* ITGA1 (100224251): integrin alpha-1 [K06480]
* ITGA2 (100221336): integrin alpha-2 isoform X2 [K06481]
* ITGA3 (116806654): integrin alpha-3 [K06482]
* ITGA4 (100219853): integrin alpha-4 [K06483]
* ITGA5 (115491489): integrin alpha-5-like [K06484]
* ITGA6 (100221694): integrin alpha-6 isoform X1 [K06485]
* ITGAV (100228982): integrin alpha-V [K06487]
* ITGB3 (100226539): integrin beta-3 [K06493]
* ITGB4 (100231330): integrin beta-4 [K06525]
* ITGA8 (100232593): integrin alpha 8 [K06584]
* ITGA9 (100222922): integrin alpha 9 [K06585]
* ITGA10 (115498440): integrin alpha 10 [K06586]
* ITGA11 (100221278): integrin alpha 11 [K06587]
* ITGB5 (100222654): integrin beta-5 [K06588]
* ITGB8 (100232167): integrin beta-8 isoform X1 [K06591]
* VCAN (100229875): versican core protein [K06793]
* FBN1 (100225445): fibrillin 1 [K06825]
* NID1 (100219409): nidogen-1 [K06826]
* NID2 (100223907): nidogen-2 isoform X1 [K06826]
* DSG2 (100232707): desmoglein 2 [K07597]
* DSC1 (100222093): desmocollin 2 [K07601]
* VIM (100226733): vimentin [K07606]
* DES (100220724): desmin [K07610]
* LMNB1 (100218347): lamin-B1 [K07611]
* LMNB2 (100232006): lamin-B2 [K07611]
* 100232247: lamin-L(III) isoform X1 [K07611]
* COL9A1 (100224952): collagen type IX alpha [K08131]
* COL9A3 (115497873): collagen type IX alpha [K08131]
* COL9A2 (115498284): collagen type IX alpha [K08131]
* CAPN3 (100225837): calpain-3 isoform X1 [K08573; EC 3.4.22.54]
* ANK2 (751974): ankyrin-2 isoform X1 [K09255]
* ANK3 (100229894): ankyrin-3 isoform X1 [K09259]
* TPM3 (100228823): tropomyosin alpha-3 chain isoform X12 [K09290]
* CSRP2 (100190581): cysteine and glycine-rich protein 2 [K09377]
* CSRP1 (100227860): cysteine and glycine-rich protein 1 [K09377]
* CSRP3 (100229240): cysteine and glycine-rich protein 3 [K09377]
* JUP (100224656): junction plakoglobin [K10056]
* MYL2 (100223766): myosin regulatory light chain 2, ventricular/cardiac muscle isoform [K10351]
* MYH9 (100222467): myosin-9 [K10352]
* MYH10 (100227478): myosin-10 isoform X3 [K10352]
* MYH11 (100230210): myosin-11 [K10352]
* ACTA1 (100231853): actin, alpha skeletal muscle [K10354]
* CAPZA1 (100224610): F-actin-capping protein subunit alpha-1 [K10364]
* CAPZA2 (100230823): F-actin-capping protein subunit alpha-2 [K10364]
* CAPZA3 (105758611): LOW QUALITY PROTEIN: uncharacterized protein LOC105758611 [K10364]
* CAPZB (100190512): F-actin-capping protein subunit beta [K10365]
* DMD (100228890): dystrophin isoform X22 [K10366]
* TMOD1 (100224626): tropomodulin-1 isoform X1 [K10370]
* TMOD2 (100225462): tropomodulin-2 [K10370]
* 100228347: tropomodulin-3 [K10370]
* TMOD4 (100230745): tropomodulin-4 isoform X1 [K10370]
* TNNI1 (100231701): troponin I, slow skeletal muscle [K10371]
* TPM1 (100192322): tropomyosin alpha-1 chain [K10373]
* TPM4 (100190669): tropomyosin alpha-4 chain [K10375]
* TPM2 (100192321): tropomyosin beta chain [K10375]
* DSP (100223866): desmoplakin isoform X3 [K10381]
* PLEC (100223531): plectin isoform X1 [K10388]
* TRIM54 (100227208): tripartite motif-containing protein 54 [K10653]
* TRIM55 (100230759): tripartite motif-containing protein 55 [K10654]
* TRIM63 (100221817): E3 ubiquitin-protein ligase TRIM63 isoform X1 [K10655; EC 2.3.2.27]
* TNNC2 (100221015): troponin C, skeletal muscle [K12042]
* TNNI2 (100220099): troponin I, fast skeletal muscle [K12043]
* TNNT2 (100225936): troponin T, cardiac muscle isoform X1 [K12045]
* TNNT3 (100222975): troponin T, fast skeletal muscle isoform X1 [K12046]
* ACTC1 (100229664): actin, alpha cardiac muscle 1 [K12314]
* ACTG2 (115498146): actin, gamma-enteric smooth muscle [K12315]
* MYBPC1 (100229163): myosin-binding protein C, slow-type isoform X1 [K12557]
* MYBPC2 (115491525): myosin-binding protein C, fast-type [K12558]
* SGCD (100227131): delta-sarcoglycan [K12563]
* SGCG (100229110): gamma-sarcoglycan [K12564]
* SGCA (116806674): alpha-sarcoglycan [K12565]
* SGCB (100226039): beta-sarcoglycan [K12566]
* TTN (100230340): titin [K12567; EC 2.7.11.1]
* 116808599: muscle M-line assembly protein unc-89-like [K12567; EC 2.7.11.1]
* MYBPC3 (100220915): myosin-binding protein C, cardiac-type [K12568]
* LMNA (100218522): lamin [K12641]
* PKP2 (100220559): plakophilin 2 [K12642]
* 100220758: myosin light chain, embryonic [K12750]
* MYL9 (100230189): myosin regulatory light polypeptide 9 [K12755]
* FHL1 (100228450): four and a half LIM domains protein 1 isoform X1 [K14365]
* FHL2 (100219958): four and a half LIM domains protein 2 [K14380]
* SDC2 (100224966): syndecan-2 [K16336]
* SDC3 (100228583): syndecan 3 [K16337]
* SDC4 (100224912): syndecan 4 [K16338]
* THBS1 (100230636): thrombospondin-1 [K16857]
* FBLN1 (100225904): fibulin-1 isoform X4 [K17307]
* FBLN2 (100232113): fibulin-2 isoform X2 [K17307]
* OBSCN (100220760): obscurin isoform X1 [K17531; EC 2.7.11.1]
* 100229852: myosin-6-like [K17751]
* 100230474: myosin-7 [K17751]
* 115493804: myosin-6 [K17751]
* NEB (100218478): nebulin isoform X1 [K18267]
* SYNE1 (100219932): nesprin-1 [K19326]
* SYNE2 (100227700): nesprin-2 [K19346]
* SUN2 (100223417): SUN domain-containing protein 1/2 [K19347]
* SUN1 (100227952): SUN domain-containing protein 1/2 [K19347]
* LBR (100221936): Delta14-sterol reductase (lamin-B receptor) [K19532; EC 1.3.1.70]
* COL3A1 (100220437): collagen type III alpha [K19720]
* 115495284: collagen type III alpha [K19720]
* COL27A1 (100218644): collagen type V/XI/XXIV/XXVII, alpha [K19721]
* COL5A2 (100223323): collagen type V/XI/XXIV/XXVII, alpha [K19721]
* COL24A1 (100226423): collagen type V/XI/XXIV/XXVII, alpha [K19721]
* COL5A1 (100228206): collagen type V/XI/XXIV/XXVII, alpha [K19721]
* COL11A1 (100228377): collagen type V/XI/XXIV/XXVII, alpha [K19721]
* 105760944: collagen type V/XI/XXIV/XXVII, alpha [K19721]
* LDB3 (100221273): LIM domain-binding protein 3 isoform X8 [K19867]
* PDLIM5 (100221554): PDZ and LIM domain protein 5 isoform X6 [K19867]
* PDLIM7 (100227182): PDZ and LIM domain protein 7 isoform X3 [K19867]
* MYOT (100226120): myotilin isoform X2 [K19875]
* TCAP (115490679): telethonin [K19879]
* ACTN2 (100221231): alpha-actinin-2 [K21073]
* ANKRD1 (100227662): ankyrin repeat domain-containing protein 1 [K21433]
* ANKRD2 (115495792): ankyrin repeat domain-containing protein 2 [K21434]
* SYNE3 (100219142): nesprin-3 [K21761]
* MYPN (100220622): myopalladin isoform X1 [K22028]
* LMOD2 (100226014): leiomodin-2 [K22030]
* LMOD3 (100226521): leiomodin-3 [K22030]
* LMOD1 (100231763): leiomodin-1 [K22030]
* SSPN (100230700): sarcospan [K22194]
* FBN3 (100224348): fibrillin 2/3 [K23342]
* FBN2 (100228040): fibrillin 2/3 [K23342]
* PDLIM1 (100219298): PDZ and LIM domain protein 1 [K23353]
* PDLIM3 (100219327): PDZ and LIM domain protein 3 isoform X1 [K23353]
* PDLIM4 (100223863): PDZ and LIM domain protein 4 [K23353]
* PDLIM2 (115498102): PDZ and LIM domain protein 2 [K23353]
* SPTBN2 (115491946): spectrin beta chain, non-erythrocytic 1-like [K23932]
* FMNL1 (100220707): formin-like protein 1 [K23957]
* FMNL3 (100224328): formin-like protein 3 isoform X1 [K23957]
* FMNL2 (100230618): formin-like protein 2 [K23957]
* INF2 (100225780): inverted formin-2 isoform X2 [K23958]
* 101234217: inverted formin-2 [K23958]
* SNTA1 (100224787): alpha-syntrophin [K24063]
* SNTB2 (100229138): beta-syntrophin [K24064]
* SNTB1 (100230716): beta-syntrophin [K24064]
* SYNPO2 (100223951): synaptopodin-2 [K24066]
* 100218875: myosin-1B-like isoform X1 [K24220]
* 100219447: myosin heavy chain, skeletal muscle, adult [K24220]
* 100219858: myosin-1B [K24220]
* MYH15 (100220019): myosin-15 [K24220]
* MYH7B (100221026): myosin-7B isoform X2 [K24220]
* 100221889: myosin heavy chain, skeletal muscle, adult-like [K24220]
* 100226551: myosin-3 [K24220]
* 100227533: myosin-13 [K24220]
* 100228485: myosin heavy chain, skeletal muscle, adult-like [K24220]
* 105760990: myosin-1B [K24220]
* 105760992: myosin heavy chain, skeletal muscle, adult-like isoform X1 [K24220]
* 105760993: myosin-1B-like [K24220]
* FHL3 (100221802): four and a half LIM domains protein 3 isoform X1 [K24414]
* NRAP (100220848): nebulin-related-anchoring protein isoform X1 [K24421]
* MYBPH (100221141): myosin-binding protein H [K24494]
* MYOM3 (100218046): myomesin-3 [K24495]
* MYOM2 (100226929): myomesin-2 isoform X1 [K24495]
* MYOM1 (100227833): myomesin-1 isoform X1 [K24495]
* NEBL (100231608): nebulette isoform X1 [K25865]
* MYOZ3 (100222376): myozenin-3 isoform X1 [K26050]
* MYOZ2 (100223954): myozenin-2 [K26050]
* MYOZ1 (100230813): myozenin-1 isoform X2 [K26050]
* DTNA (100230673): dystrobrevin alpha [K26998]
* SGCE (100232516): epsilon-sarcoglycan [K27061]
* SGCZ (100230864): zeta-sarcoglycan [K27062]
* XIRP1 (100227540): xin actin-binding repeat-containing protein [K27381]
* FLNC (100224625): filamin-C isoform X1 [K27393]
* TMEM43 (100221162): transmembrane protein 43 [K27488]

The pathway described above: Cytoskeleton in muscle cells - Taeniopygia guttata (zebra finch)
KEGG pathway tgu04820
Class: Cellular Processes > Cell motility
